# Polycomb repressive complex - Candida tropicalis
KEGG pathway ctp03083
Organism: Candida tropicalis (Eukaryotes > Fungi > Ascomycetes > Pichiomycetes)
The steps and any description are KEGG's general ones. This genome's genes are matched to them by orthology.
Class: Genetic Information Processing > Chromosome

[Genes]
CTRG_03722: hypothetical protein [K10752]
CTRG_05189: conserved hypothetical protein [K10752]
CTRG_01561: conserved hypothetical protein [K10752]
CTRG_05864: ubiquitin-conjugating enzyme E2 4 [K06689; EC 2.3.2.23]
CTRG_01004: conserved hypothetical protein [K10276; EC 1.14.11.27]
CTRG_04163: suppressor of kinetochore protein 1 [K03094]
CTRG_02092: conserved hypothetical protein [K11838; EC 3.4.19.12]
CTRG_05982: casein kinase II beta' subunit [K03115]
CTRG_01082: casein kinase II beta subunit [K03115]
CTRG_03179: conserved hypothetical protein [K11805]
CTRG_00358: conserved hypothetical protein [K14827]
CTRG_02914: hypothetical protein [K14963]
CTRG_05635: histone deacetylase RPD3 [K06067; EC 3.5.1.98]
CTRG_00823: histone deacetylase RPD3 [K06067; EC 3.5.1.98]
